Biosynthesis of various plant secondary metabolites - Papaver somniferum (opium poppy)
KEGG pathway psom00999
Organism: Papaver somniferum (opium poppy) (Eukaryotes > Plants > Eudicots > Poppy family)
Derived from the reference map by orthology, which does not show that the pathway is active here.
Class: Metabolism > Biosynthesis of other secondary metabolites

Mugineic acid biosynthesis, methionine => 3-epihydroxymugineic acid (module M00953, partly present)
(1) L-Methionine => S-Adenosyl-L-methionine. Orthophosphate + Diphosphate + S-Adenosyl-L-methionine <=> ATP + L-Methionine + H2O (R00177, EC 2.5.1.6). Catalysed by S-adenosylmethionine synthetase: 113298671, 113304689, 113307622, 113309574, 113319259, 113333296, 113334825, 113338826, 113343384, 113346988.
(2) S-Adenosyl-L-methionine => Nicotianamine. 3 S-Adenosyl-L-methionine <=> 3 5'-Methylthioadenosine + Nicotianamine (R00075, EC 2.5.1.43). Catalysed by nicotianamine synthase: 113286440, 113286441, 113291814, 113301249, 113306976, 113326007, 113332641, 113333378, 113334895, 113348128, 113348893, 113352648, 113352966, 113352967, 113352968, 113353597, 113353598, 113353600, 113353604, 113354002, 113354003, 113358139, 113359469, 113361277.
(3) Nicotianamine => 3''-Deamino-3''-oxonicotianamine. Reaction R07277. No gene is listed for this step.
(4) 3''-Deamino-3''-oxonicotianamine => 2'-Deoxymugineic acid. 2'-Deoxymugineic acid + NAD+ <=> 3''-Deamino-3''-oxonicotianamine + NADH + H+ (R07141, EC 1.1.1.285). Catalysed by 3''-deamino-3''-oxonicotianamine reductase: 113275061, 113276334, 113276337, 113304896, 113317426, 113318312, 113318465, 113318634, 113339344, 113342833, 113342867, 113343629, 113343710, 113347688, 113348124, 113353970. Alternatively: 2'-Deoxymugineic acid + NADP+ <=> 3''-Deamino-3''-oxonicotianamine + NADPH + H+ (R07142, EC 1.1.1.285). Catalysed by 3''-deamino-3''-oxonicotianamine reductase: 113275061, 113276334, 113276337, 113304896, 113317426, 113318312, 113318465, 113318634, 113339344, 113342833, 113342867, 113343629, 113343710, 113347688, 113348124, 113353970.
(5) 2'-Deoxymugineic acid => Mugineic acid. Reaction R07185. No gene is listed for this step.
(6) Mugineic acid => 3-Epihydroxymugineic acid. Reaction R07186. No gene is listed for this step.
(7) From the product of step 4: 2'-Deoxymugineic acid => 3-Epihydroxy-2'-deoxymugineic acid. Reaction R07187. No gene is listed for this step.
(8) 3-Epihydroxy-2'-deoxymugineic acid => 3-Epihydroxymugineic acid. Reaction R12826. No gene is listed for this step.

Further reactions
(S)-2,3-Epoxysqualene <=> beta-Amyrin (R06469, EC 5.4.99.39). Catalysed by beta-amyrin synthase: 113353971, 113358745.
beta-Amyrin => Oleanolic acid. beta-Amyrin + 3 Oxygen + 3 [Reduced NADPH---hemoprotein reductase] <=> Oleanolic acid + 3 [Oxidized NADPH---hemoprotein reductase] + 4 H2O (R10924, EC 1.14.14.126). Catalysed by beta-amyrin 28-monooxygenase: 113272949, 113295481, 113324411, 113326675, 113328770, 113329441, 113329901, 113338734, 113362114, 113362147.
(+)-Pinoresinol => Lariciresinol. Lariciresinol + NADP+ <=> (+)-Pinoresinol + NADPH + H+ (R10225, EC 1.23.1.1). Catalysed by pinoresinol/lariciresinol reductase: 113322331.
Lariciresinol => Secoisolariciresinol. Secoisolariciresinol + NADP+ <=> Lariciresinol + NADPH + H+ (R10226, EC 1.23.1.2). Catalysed by pinoresinol/lariciresinol reductase: 113322331.
(-)-Pinoresinol => (-)-Lariciresinol. (-)-Lariciresinol + NADP+ <=> (-)-Pinoresinol + NADPH + H+ (R10227, EC 1.23.1.3). Catalysed by pinoresinol/lariciresinol reductase: 113322331.
(-)-Lariciresinol => (+)-Secoisolariciresinol. (+)-Secoisolariciresinol + NADP+ <=> (-)-Lariciresinol + NADPH + H+ (R10228, EC 1.23.1.4). Catalysed by pinoresinol/lariciresinol reductase: 113322331.
cis-beta-D-Glucosyl-2-hydroxycinnamate => cis-2-Hydroxycinnamate. cis-beta-D-Glucosyl-2-hydroxycinnamate + H2O <=> cis-2-Hydroxycinnamate + D-Glucose (R04998, EC 3.2.1.21). Catalysed by beta-glucosidase: 113299578, 113303951, 113355587; beta-glucosidase: 113294850, 113307901, 113308012, 113310360, 113310978, 113312828, 113313701, 113313920, 113320717, 113320844, 113321427, 113322098, 113322672, 113324160, 113324497, 113328859, 113344365; beta-glucosidase: 113297598, 113301784, 113303774, 113308845, 113318517, 113322572, 113326760, 113326982, 113340025, 113348704, 113357972.
Scopoletin => Scopolin. UDP-glucose + Scopoletin <=> UDP + Scopolin (R03594, EC 2.4.1.128). Catalysed by scopoletin glucosyltransferase: 113289128, 113289130, 113289131, 113290159, 113291424, 113291425, 113292700, 113292710, 113292719, 113292736, 113292745, 113292756, 113311437, 113322279, 113338632, 113338815, 113346631, 113346637.
Scopoletin => Fraxetin. Scopoletin + 2-Oxoglutarate + Oxygen <=> Fraxetin + Succinate + CO2 (R12222, EC 1.14.11.60). Catalysed by scopoletin 8-hydroxylase: 113289572, 113298261, 113298269, 113326671, 113332375.
3-Dehydroshikimate => 3,5-Dehydroshikimate. 3-Dehydroshikimate + NADP+ <=> 3,5-Dehydroshikimate + NADPH + H+ (R12885, EC 1.1.1.25). Catalysed by 3-dehydroquinate dehydratase / shikimate dehydrogenase: 113274566, 113299622, 113304247, 113325382, 113325398, 113329154.

Compounds on the reference map, across all species
S-Adenosyl-L-methionine; Acetyl-CoA; Oxaloacetate; L-Aspartate; L-Methionine; Phosphoenolpyruvate; L-Tryptophan; L-Phenylalanine; L-Tyrosine; Malonyl-CoA; Anthranilate; Agmatine; p-Coumaroyl-CoA; Chorismate; Prephenate; Caffeoyl-CoA; Geranylgeranyl diphosphate; Feruloyl-CoA; trans-Cinnamate; trans,trans-Farnesyl diphosphate; Indole; Shikimate; Coniferyl alcohol; Squalene; Bergaptol; Xanthotoxol; (S)-2,3-Epoxysqualene; 1-O-Galloyl-beta-D-glucose; 3-(2-Hydroxyphenyl)propanoate; Gallate; Scopolin; Bergapten; Scopoletin; trans-2-Hydroxycinnamate; Xanthotoxin; Isopimpinellin; Dihydrocoumarin; 3-Dehydroshikimate; 5-Hydroxyxanthotoxin; Indoleglycerol phosphate; p-Coumaroylagmatine; Pentagalloylglucose; DIMBOA-glucoside; trans-beta-D-Glucosyl-2-hydroxycinnamate; Nicotianamine; (+)-Pinoresinol; cis-2-Hydroxycinnamate; cis-beta-D-Glucosyl-2-hydroxycinnamate; Coumarin; Zeaxanthin; Dronabinol; Cannabidiol; Gramine; Hordatine A; Hordatine B; Crocetin; Crocin; beta-Amyrin; Echinocystic acid; Ginsenoside Rg1; Quillaic acid; Angelicin; Esculetin; Fraxetin; Marmesin; Psoralen; Scoparone; Umbelliferone; Deoxypodophyllotoxin; Dihydroanhydropodorhizol; Lariciresinol; Matairesinol; Cannabidiolic acid; Podophyllotoxin; 3-Hydroxyindolin-2-one; Indolin-2-one; 2'-Deoxymugineic acid; 3''-Deamino-3''-oxonicotianamine; Mugineic acid; 3-Epihydroxymugineic acid; 3-Epihydroxy-2'-deoxymugineic acid; HBOA; DIBOA; DIBOA-glucoside; Picrocrocin; Safranal; Oleanolic acid; trans-Crocetin (beta-D-glucosyl) (beta-D-gentibiosyl) ester; TRIBOA-glucoside; Isoscopoletin; Osthenol; Demethylsuberosin; Secoisolariciresinol; Feruloylagmatine; (+)-Columbianetin; Crocetin dialdehyde; (3S)-3-Hydroxycyclocitral; Dammarenediol-II; beta-D-Glucosyl crocetin; Bis(beta-D-glucosyl) crocetin; beta-D-Gentiobiosyl crocetin; Cannabigerolate; 3,5,7-Trioxododecanoyl-CoA; 2,4-Dihydroxy-6-pentylbenzoate; (-)-Lariciresinol; (-)-Pinoresinol; (+)-Secoisolariciresinol; Ginsenoside Rb1; Protopanaxadiol; Protopanaxatriol; Ginsenoside Rd; Ginsenoside Rg3; Ginsenoside F2; Ginsenoside F1; beta-Citraurin; Bursehernin; (-)-5'-Demethylyatein; Pluviatolide; 6-Hydroxyferuloyl-CoA; 3-(Aminomethyl)indole; (1H-Indol-3-yl)-N-methylmethanamine; Delta9-Tetrahydrocannabinolate; Sideretin; 2,4-Dihydroxycinnamoyl-CoA; Ginsenoside C-K; (20S)-Ginsenoside Rh2; Ginsenoside Rh1; Bergamottin; Epoxybergamottin; 6',7'-Dihydroxybergamottin; 3,5-Dehydroshikimate; 5,8-Dihydroxypsoralen; 8-Hydroxybergapten; 6,7,8-Trihydroxycoumarin; Quillaic acid 3-O-beta-D-glucuronide; Quillaic acid 3-O-beta-D-galactosyl-1,2-beta-D-glucuronide; Quillaic acid 3-O-beta-D-xylosyl-1,3-(beta-D-galactosyl-1,2)-beta-D-glucuronide; Quillaic acid 3-O-alpha-L-rhamnosyl-1,3-(beta-D-galactosyl-1,2)-beta-D-glucuronide; Quillaic acid 3-O-beta-D-xylosyl-1,3-(beta-D-galactosyl-1,2)-beta-D-glucuronide-28-O-beta-D-fucoside; Quillaic acid 3-O-alpha-L-rhamnosyl-1,3-(beta-D-galactosyl-1,2)-beta-D-glucuronide-28-O-beta-D-fucoside; Quillaic acid 3-O-beta-D-xylosyl-1,3-(beta-D-galactosyl-1,2)-beta-D-glucuronide-28-O-alpha-L-rhamnosyl-1,2-beta-D-fucoside; Quillaic acid 3-O-alpha-L-rhamnosyl-1,3-(beta-D-galactosyl-1,2)-beta-D-glucuronide-28-O-alpha-L-rhamnosyl-1,2-beta-D-fucoside; Quillaic acid 3-O-beta-D-xylosyl-1,3-(beta-D-galactosyl-1,2)-beta-D-glucuronide-28-O-beta-D-xylosyl-1,4-alpha-L-rhamnosyl-1,2-beta-D-fucoside; Quillaic acid 3-O-alpha-L-rhamnosyl-1,3-(beta-D-galactosyl-1,2)-beta-D-glucuronide-28-O-beta-D-xylosyl-1,4-alpha-L-rhamnosyl-1,2-beta-D-fucoside; Quillaic acid 3-O-beta-D-xylosyl-1,3-(beta-D-galactosyl-1,2)-beta-D-glucuronide-28-O-beta-D-xylosyl-1,3-beta-D-xylosyl-1,4-alpha-L-rhamnosyl-1,2-beta-D-fucoside; Quillaic acid 3-O-alpha-L-rhamnosyl-1,3-(beta-D-galactosyl-1,2)-beta-D-glucuronide-28-O-beta-D-xylosyl-1,3-beta-D-xylosyl-1,4-alpha-L-rhamnosyl-1,2-beta-D-fucoside; Quillaic acid 3-O-beta-D-xylosyl-1,3-(beta-D-galactosyl-1,2)-beta-D-glucuronide-28-O-beta-D-apiosyl-1,3-beta-D-xylosyl-1,4-alpha-L-rhamnosyl-1,2-beta-D-fucoside; Quillaic acid 3-O-alpha-L-rhamnosyl-1,3-(beta-D-galactosyl-1,2)-beta-D-glucuronide-28-O-beta-D-apiosyl-1,3-beta-D-xylosyl-1,4-alpha-L-rhamnosyl-1,2-beta-D-fucoside; Quillaic acid 3-O-beta-D-xylosyl-1,3-(beta-D-galactosyl-1,2)-beta-D-glucuronide 28-O-beta-D-apiosyl-1,3-beta-D-xylosyl-1,4-(beta-D-glucosyl-1,3)-alpha-L-rhamnosyl-1,2-(alpha-L-rhamnosyl-1,3)-4-O-acetyl-beta-D-fucoside

Related pathways
Glycolysis / Gluconeogenesis; Citrate cycle (TCA cycle); Cysteine and methionine metabolism; Phenylalanine, tyrosine and tryptophan biosynthesis; Terpenoid backbone biosynthesis; Phenylpropanoid biosynthesis
